# Xylene degradation - Lentilactobacillus parabuchneri
KEGG pathway lpar00622
Organism: Lentilactobacillus parabuchneri (Prokaryotes > Bacteria > Bacilli > Lentilactobacillus)
Genes are placed on KEGG's reference pathway by orthology. The organism may not use every step.
Class: Metabolism > Xenobiotics biodegradation and metabolism

## Reactions
4-Methylbenzyl alcohol => p-Tolualdehyde. 4-Methylbenzyl alcohol + NAD+ <=> p-Tolualdehyde + NADH + H+ (R05282, EC 1.1.1.90). Catalysed by aryl-alcohol dehydrogenase: FAM21731_01518, FAM21731_00084.
2-Methylbenzyl alcohol => 2-Methylbenzaldehyde. 2-Methylbenzyl alcohol + NAD+ <=> 2-Methylbenzaldehyde + NADH + H+ (R05348, EC 1.1.1.90). Catalysed by aryl-alcohol dehydrogenase: FAM21731_01518, FAM21731_00084.
3-Methylbenzyl alcohol => 3-Methylbenzaldehyde. 3-Methylbenzyl alcohol + NAD+ <=> 3-Methylbenzaldehyde + NADH + H+ (R05347, EC 1.1.1.90). Catalysed by aryl-alcohol dehydrogenase: FAM21731_01518, FAM21731_00084.
2-Hydroxy-5-methyl-cis,cis-muconate <=> 2-Oxo-5-methyl-cis-muconate (R05389, EC 5.3.2.6). Catalysed by 4-oxalocrotonate tautomerase: FAM21731_02402.
